# LMLN
Organism: Homo sapiens
Evidence: text mining, prediction, high-throughput screens or automatic expansion of pathway diagrams; not curated as such by hand
Identifier: Q96KR4
Protein name: Leishmanolysin-like peptidase

Text-mined or predicted regulation:
1. HIF1A (Hypoxia-inducible factor 1-alpha) regulates transcription of LMLN [HTRIdb, PAZAR, DoRothEA confidence D; PMID 19828020]
2. Transcription factors without a cited paper, each regulates transcription of LMLN: CTCF, E2F1, ESR1, FOS, FOXA1, GATA3, MITF, SOX2 [PAZAR, DoRothEA confidence D]; SNAPC4 [ReMap, DoRothEA confidence D]; USF2 [ENCODE-proximal]